Organism: Rattus norvegicus (translated from human by orthology)
Evidence: text mining, prediction, high-throughput screens or automatic expansion of pathway diagrams; not curated as such by hand

Text-mined or predicted regulation:
1. Transcription factors without a cited paper, each regulates transcription of [this gene product]: A0A8I6AE94, A6KCI3, Cebpz, Irf3, Irf9, Pknox1 [ReMap, DoRothEA confidence D]; E2f4 [ARACNe-GTEx, PAZAR, DoRothEA confidence D]; Egr1, Ets1, Mitf, Tfap2c [PAZAR, DoRothEA confidence D]; Fos [ENCODE-proximal, PAZAR, DoRothEA confidence D]; Nfya [ARACNe-GTEx, ReMap, DoRothEA confidence C]; Sp1, Sp2 [ENCODE-proximal]

Target: A6JLR6
Identifier: A6JLR6